Protein lipoylation via exogenous pathway in Marinifilum flexuosum

Class: Protein modification. Proteins placed by automatic annotation (unreviewed entries).

Sub-pathway: protein N(6)-(lipoyl)lysine from lipoate
Step 1 of 2: lipoate--protein ligase (EC 6.3.1.20). Genes: BXY64_0094 (A0A419X5U1)
  L-lysyl-[lipoyl-carrier protein] + (R)-lipoate + ATP = N(6)-[(R)-lipoyl]-L-lysyl-[lipoyl-carrier protein] + AMP + diphosphate + H(+) [RHEA:49288]
